Glycine cleavage in Candidatus Protochlamydia amoebophila UWE25

Genome GCF_000011565.2 (Chlamydiota); 5 of 5 orthologous groups present.

- GcvP1, Glycine cleavage system protein P (pyridoxal-binding), N-terminal domain (COG0403; EC 1.4.4.2): PC_RS01375 (WP_011174833.1, 446 aa)
  N(6)-[(R)-lipoyl]-L-lysyl-[glycine-cleavage complex H protein] + glycine + H(+) = N(6)-[(R)-S(8)-aminomethyldihydrolipoyl]-L-lysyl-[glycine-cleavage complex H protein] + CO2
- GcvP2, Glycine cleavage system protein P (pyridoxal-binding), C-terminal domain (COG1003; EC 1.4.4.2): PC_RS01380 (WP_011174834.1, 480 aa)
  N(6)-[(R)-lipoyl]-L-lysyl-[glycine-cleavage complex H protein] + glycine + H(+) = N(6)-[(R)-S(8)-aminomethyldihydrolipoyl]-L-lysyl-[glycine-cleavage complex H protein] + CO2
- GcvT, Glycine cleavage system protein T (aminomethyltransferase) (COG0404; EC 2.1.2.10): PC_RS01365 (WP_269474200.1, 359 aa)
  N(6)-[(R)-S(8)-aminomethyldihydrolipoyl]-L-lysyl-[protein] + (6S)-5,6,7,8-tetrahydrofolate = N(6)-[(R)-dihydrolipoyl]-L-lysyl-[protein] + (6R)-5,10-methylene-5,6,7,8-tetrahydrofolate + NH4(+)
- GcvH, Glycine cleavage system protein H (lipoate-binding) (COG0509): PC_RS01370 (WP_011174832.1, 122 aa)
- Lpd, Dihydrolipoyl dehydrogenase (COG1249; EC 1.8.1.4): PC_RS00745 (WP_181679008.1, 468 aa), PC_RS03490 (WP_011175275.1, 465 aa), PC_RS05250 (WP_011175638.1, 465 aa)
  N(6)-[(R)-dihydrolipoyl]-L-lysyl-[protein] + NAD(+) = N(6)-[(R)-lipoyl]-L-lysyl-[protein] + NADH + H(+)
